Tetrahydrofolate interconversion in Zymoseptoria brevis

Class: One-carbon metabolism. Proteins placed by automatic annotation (unreviewed entries).

Member: glycine hydroxymethyltransferase (EC 2.1.2.1). Genes: TI39_contig5829g00020 (A0A0F4G5Y2), TI39_contig469g00001 (A0A0F4GNC7)
  (6R)-5,10-methylene-5,6,7,8-tetrahydrofolate + glycine + H2O = (6S)-5,6,7,8-tetrahydrofolate + L-serine [RHEA:15481]
Other members. Genes: TI39_contig1051g00019 (A0A0F4GED5), TI39_contig440g00007 (A0A0F4GLE5), TI39_contig305g00033 (A0A0F4GVF3)
